AGORA2 Lactobacillus mali KCTC 3596 DSM 20444: Folate metabolism
Organism: Lactobacillus mali KCTC 3596 DSM 20444
11 reactions and 8 genes.
Reactions are grouped by the subsystem they have in other AGORA2 strains.

- 7,8-dihydroneopterin 3-triphosphate(4-) + 3 Water -> Dihydroneopterin + 2 proton + 3 hydrogenphosphate in the cytoplasm. alkaline phosphatase (Dihydroneopterin) (EC 3.1.3.1), encoded by FD00_RS10475.
- ATP + Dihydropteroate + L-glutamate -> ADP + 7,8-Dihydrofolate + proton + hydrogenphosphate in the cytoplasm. dihydrofolate synthase (EC 6.3.2.12), encoded by FD00_RS04780 and FD00_RS04780.
- 7,8-Dihydrofolate + Nicotinamide adenine dinucleotide phosphate <-> Folate + Nicotinamide adenine dinucleotide phosphate - reduced in the cytoplasm. dihydrofolate reductase (EC 1.5.1.3), encoded by FD00_RS11110.
- 7,8-Dihydrofolate + proton + Nicotinamide adenine dinucleotide phosphate - reduced <-> Nicotinamide adenine dinucleotide phosphate + 5,6,7,8-Tetrahydrofolate in the cytoplasm. Dihydrofolate Reductase (EC 1.5.1.3), encoded by FD00_RS11110.
- ATP + L-glutamate + 5,6,7,8-Tetrahydrofolate -> ADP + proton + hydrogenphosphate + Tetrahydrofolyl-[Glu](2) in the cytoplasm. TetrahydrofolateL-glutamate gamma-ligase (ADP-forming) (EC 6.3.2.17), encoded by FD00_RS04780 and FD00_RS04780.
- ATP + Formate + 5,6,7,8-Tetrahydrofolate -> 10-Formyltetrahydrofolate + ADP + hydrogenphosphate in the cytoplasm. Formate-Tetrahydrofolate Ligase (EC 6.3.2.17), encoded by FD00_RS09580.
- 10-Formyltetrahydrofolate + ATP + 4 L-glutamate -> 10-formyltetrahydrofolate-[Glu](5) + ADP + 3 Water + proton + hydrogenphosphate in the cytoplasm. Folylpolyglutamate Synthetase (10Fthf) (EC 6.3.2.17), encoded by FD00_RS04780 and FD00_RS04780.
- Water + 5,10-Methenyltetrahydrofolate <-> 10-Formyltetrahydrofolate + proton in the cytoplasm. Methenyltetrahydrofolate Cyclohydrolase (EC 3.5.4.9), encoded by FD00_RS09580 or (FD00_RS02495 and FD00_RS02495).
- 5-formyltetrahydrofolate(2-) + ATP -> ADP + 5,10-Methenyltetrahydrofolate + hydrogenphosphate in the cytoplasm. 5-Formethyltetrahydrofolate Cyclo-Ligase (EC 6.3.3.2), encoded by FD00_RS04170 or FD00_RS11260.
- 5,10-Methylenetetrahydrofolate + Nicotinamide adenine dinucleotide phosphate <-> 5,10-Methenyltetrahydrofolate + Nicotinamide adenine dinucleotide phosphate - reduced in the cytoplasm. Methylenetetrahydrofolate Dehydrogenase (NADP) (EC 1.5.1.5), encoded by FD00_RS02495 and FD00_RS02495.
- 5-Methyltetrahydrofolate + Nicotinamide adenine dinucleotide phosphate <-> 2 proton + 5,10-Methylenetetrahydrofolate + Nicotinamide adenine dinucleotide phosphate - reduced in the cytoplasm. methylenetetrahydrofolate reductase NADPH2 (EC 1.5.1.20), encoded by FD00_RS10590.

Genes: FD00_RS10475, FD00_RS11110, FD00_RS04780, FD00_RS04170, FD00_RS11260, FD00_RS09580, FD00_RS10590, FD00_RS02495